inosine-5'-phosphate biosynthesis III in Dictyota dichotoma
Subsystem of 16bestgem Dictyota dichotoma MALE, a genome-scale metabolic model of Dictyota dichotoma. It holds 3 reactions and 9 genes.

1. IMP 1,2-hydrolase (decyclizing) (IMPCYCLOHYDROLASE-RXN)
   IMP + H2O <-> 5-formamido-1-(5-phospho-D-ribosyl)-imidazole-4-carboxamide  (cytosol)
   Genes: D_dichotoma_M_contig5_15257_1

2. 1-(5-Phosphoribosyl)-5-amino-4-carboxyimidazole:L-aspartate ligase (SAICARSYN-RXN)
   ATP + 5-amino-1-(5-phospho-D-ribosyl)imidazole-4-carboxylate + L-aspartate -> H+ + ADP + phosphate + 5'-phosphoribosyl-4-(N-succinocarboxamide)-5-aminoimidazole  (cytosol)
   Genes: (D_dichotoma_M_contig2301_7792_1) or (D_dichotoma_M_contig51_15482_1)

3. 1-(5'-Phosphoribosyl)-5-amino-4-(N-succinocarboxamide)-imidazole (AICARSYN-RXN)
   5'-phosphoribosyl-4-(N-succinocarboxamide)-5-aminoimidazole -> fumarate + 5-amino-1-(5-phospho-D-ribosyl)imidazole-4-carboxamide  (cytosol)
   Genes: (D_dichotoma_M_contig287_9890_1) or (D_dichotoma_M_contig234_7946_1) or (D_dichotoma_M_contig1023_291_1 and D_dichotoma_M_contig1023_292_1) or (D_dichotoma_M_contig1023_291_1) or (D_dichotoma_M_contig234_7946_1 and D_dichotoma_M_contig234_7947_1 and D_dichotoma_M_contig1023_295_1) or (D_dichotoma_M_contig234_7946_1 and D_dichotoma_M_contig234_7947_1) or (D_dichotoma_M_contig1023_292_1)